One subsystem of AGORA2 Mobiluncus curtisii subsp holmesii ATCC 35242, a genome-scale metabolic model of Mobiluncus curtisii subsp holmesii ATCC 35242, version 2.01: 8 reactions and 16 genes.
Reactions are grouped by the subsystem they have in other AGORA2 strains.

1. 3, 4-Dihydroxyphenylethyleneglycol:NAD+ Oxidoreductase, EC 1.1.1.1
   3,4-Dihydroxymandelaldehyde + H+ + NADH ⇌ 3,4-Dihydroxyphenylethyleneglycol + NAD+  (cytoplasm)
   Genes: WP_004011443.1 or HMPREF0576_RS08895
   Rhea 31150; KEGG R04880; MetaNetX MNXR94833

2. 2-hydroxyhepta-2,4-diene-1,7-dioate isomerase, EC 4.1.1.68
   2-Hydroxyhepta-2-4-dienedioate ⇌ 2-Oxohept-3-ene-1,7-dioate  (cytoplasm)
   Genes: WP_004011032.1
   MetaNetX MNXR85184

3. Arogenate dehydrogenase (NAD+), EC 1.3.1.43
   L-Arogenate + NAD+ ⇌ CO2 + NADH + L-tyrosine  (cytoplasm)
   Genes: 887899.3.916_22.peg
   MetaNetX MNXR7251

4. Arogenate dehydrogenase (NADP+), EC 1.3.1.78
   L-Arogenate + NADP+ ⇌ CO2 + NADPH + L-tyrosine  (cytoplasm)
   Genes: HMPREF0576_RS03560
   MetaNetX MNXR8606

5. Tyrosine Transaminase, EC 2.6.1.1, 2.6.1.5, 2.6.1.57, 2.6.1.9
   2-Oxoglutarate + L-tyrosine ⇌ 3-(4-hydroxyphenyl)pyruvate + L-glutamate  (cytoplasm)
   Genes: 887899.3.1329_21.peg or 887899.3.698_20.peg
   KEGG R00734; MetaNetX MNXR105000

6. 3-Maleylpyruvate cis-trans-isomerase
   Maleylpyruvate ⇌ 3-Fumarylpyruvate  (cytoplasm)
   Genes: WP_004011489.1

7. PrephenateNADP+ oxidoreductase(decarboxylating), EC 1.3.1.13
   NADP+ + Prephenate → 3-(4-hydroxyphenyl)pyruvate + CO2 + NADPH  (cytoplasm)
   Genes: WP_004006879.1
   MetaNetX MNXR4403

8. ATP:[protein]-L-tyrosine O-phosphotransferase (receptor-type)
   ATP + H+ + Protein tyrosine ⇌ Protein Tyrosine Phosphate + ADP  (cytoplasm)
   Genes: WP_004006672.1 or WP_004008047.1 or WP_004011113.1 or WP_004007547.1 or WP_004010463.1 or WP_004011419.1 or WP_004007549.1

Subsystem: Tyrosine metabolism